Polyunsaturated fatty acid biosynthesis in Capra hircus

Class: Lipid metabolism. Proteins placed by automatic annotation (unreviewed entries).

Member: very-long-chain 3-oxoacyl-CoA synthase (EC 2.3.1.199). Genes: ELOVL2 (A0A452DNY4), ELOVL3 (A0A452FET1)
  a very-long-chain acyl-CoA + malonyl-CoA + H(+) = a very-long-chain 3-oxoacyl-CoA + CO2 + CoA [RHEA:32727]
Member: very-long-chain 3-oxoacyl-CoA synthase (EC 2.3.1.199). Genes: ELOVL5 (A0A452EEX4)
  a very-long-chain acyl-CoA + malonyl-CoA + H(+) = a very-long-chain 3-oxoacyl-CoA + CO2 + CoA [RHEA:32727]
  (5Z,8Z,11Z,14Z)-eicosatetraenoyl-CoA + malonyl-CoA + H(+) = (7Z,10Z,13Z,16Z)-3-oxodocosatetraenoyl-CoA + CO2 + CoA [RHEA:36475]
  (9Z)-octadecenoyl-CoA + malonyl-CoA + H(+) = 3-oxo-(11Z)-eicosenoyl-CoA + CO2 + CoA [RHEA:36511]
  (9Z,12Z,15Z)-octadecatrienoyl-CoA + malonyl-CoA + H(+) = (11Z,14Z,17Z)-3-oxoeicosatrienoyl-CoA + CO2 + CoA [RHEA:36523]
  (9Z,12Z)-octadecadienoyl-CoA + malonyl-CoA + H(+) = (11Z,14Z)-3-oxoicosa-11,14-dienoyl-CoA + CO2 + CoA [RHEA:36503]
  (9Z)-hexadecenoyl-CoA + malonyl-CoA + H(+) = 3-oxo-(11Z)-octadecenoyl-CoA + CO2 + CoA [RHEA:39675]
  (6Z,9Z,12Z)-octadecatrienoyl-CoA + malonyl-CoA + H(+) = 3-oxo-(8Z,11Z,14Z)-eicosatrienoyl-CoA + CO2 + CoA [RHEA:35379]
  (6Z,9Z,12Z,15Z)-octadecatetraenoyl-CoA + malonyl-CoA + H(+) = 3-oxo-(8Z,11Z,14Z,17Z)-eicosatetraenoyl-CoA + CO2 + CoA [RHEA:35391]
  (11Z)-octadecenoyl-CoA + malonyl-CoA + H(+) = 3-oxo-(13Z)-eicosenoyl-CoA + CO2 + CoA [RHEA:39679]
Member: very-long-chain 3-oxoacyl-CoA synthase (EC 2.3.1.199). Genes: ELOVL5 (A4PBF5)
  a very-long-chain acyl-CoA + malonyl-CoA + H(+) = a very-long-chain 3-oxoacyl-CoA + CO2 + CoA [RHEA:32727]
  (5Z,8Z,11Z,14Z)-eicosatetraenoyl-CoA + malonyl-CoA + H(+) = (7Z,10Z,13Z,16Z)-3-oxodocosatetraenoyl-CoA + CO2 + CoA [RHEA:36475]
  (9Z,12Z,15Z)-octadecatrienoyl-CoA + malonyl-CoA + H(+) = (11Z,14Z,17Z)-3-oxoeicosatrienoyl-CoA + CO2 + CoA [RHEA:36523]
  (9Z,12Z)-octadecadienoyl-CoA + malonyl-CoA + H(+) = (11Z,14Z)-3-oxoicosa-11,14-dienoyl-CoA + CO2 + CoA [RHEA:36503]
  (9Z)-octadecenoyl-CoA + malonyl-CoA + H(+) = 3-oxo-(11Z)-eicosenoyl-CoA + CO2 + CoA [RHEA:36511]
  (9Z)-hexadecenoyl-CoA + malonyl-CoA + H(+) = 3-oxo-(11Z)-octadecenoyl-CoA + CO2 + CoA [RHEA:39675]
  (6Z,9Z,12Z,15Z)-octadecatetraenoyl-CoA + malonyl-CoA + H(+) = 3-oxo-(8Z,11Z,14Z,17Z)-eicosatetraenoyl-CoA + CO2 + CoA [RHEA:35391]
  (6Z,9Z,12Z)-octadecatrienoyl-CoA + malonyl-CoA + H(+) = 3-oxo-(8Z,11Z,14Z)-eicosatrienoyl-CoA + CO2 + CoA [RHEA:35379]
  (11Z)-octadecenoyl-CoA + malonyl-CoA + H(+) = 3-oxo-(13Z)-eicosenoyl-CoA + CO2 + CoA [RHEA:39679]
Member: acyl-CoA (8-3)-desaturase (EC 1.14.19.44). Genes: FADS1 (A0A452FMP6)
  (8Z,11Z,14Z,17Z)-eicosatetraenoyl-CoA + 2 Fe(II)-[cytochrome b5] + O2 + 2 H(+) = (5Z,8Z,11Z,14Z,17Z)-eicosapentaenoyl-CoA + 2 Fe(III)-[cytochrome b5] + 2 H2O [RHEA:46420]
  (8Z,11Z,14Z)-eicosatrienoyl-CoA + 2 Fe(II)-[cytochrome b5] + O2 + 2 H(+) = (5Z,8Z,11Z,14Z)-eicosatetraenoyl-CoA + 2 Fe(III)-[cytochrome b5] + 2 H2O [RHEA:46424]
  (11E)-octadecenoyl-CoA + 2 Fe(II)-[cytochrome b5] + O2 + 2 H(+) = (5Z,11E)-octadecadienoyl-CoA + 2 Fe(III)-[cytochrome b5] + 2 H2O [RHEA:46060]
Member: acyl-CoA 6-desaturase (EC 1.14.19.3). Genes: FADS2 (A0A452EQV5)
  (9Z,12Z)-octadecadienoyl-CoA + 2 Fe(II)-[cytochrome b5] + O2 + 2 H(+) = (6Z,9Z,12Z)-octadecatrienoyl-CoA + 2 Fe(III)-[cytochrome b5] + 2 H2O [RHEA:47140]
  (9Z,12Z,15Z)-octadecatrienoyl-CoA + 2 Fe(II)-[cytochrome b5] + O2 + 2 H(+) = (6Z,9Z,12Z,15Z)-octadecatetraenoyl-CoA + 2 Fe(III)-[cytochrome b5] + 2 H2O [RHEA:47144]
  (11Z,14Z,17Z)-eicosatrienoyl-CoA + 2 Fe(II)-[cytochrome b5] + O2 + 2 H(+) = (8Z,11Z,14Z,17Z)-eicosatetraenoyl-CoA + 2 Fe(III)-[cytochrome b5] + 2 H2O [RHEA:39571]
  (11Z,14Z)-eicosadienoyl-CoA + 2 Fe(II)-[cytochrome b5] + O2 + 2 H(+) = (8Z,11Z,14Z)-eicosatrienoyl-CoA + 2 Fe(III)-[cytochrome b5] + 2 H2O [RHEA:39567]
  (11E)-octadecenoyl-CoA + 2 Fe(II)-[cytochrome b5] + O2 + 2 H(+) = (6Z,11E)-octadecadienoyl-CoA + 2 Fe(III)-[cytochrome b5] + 2 H2O [RHEA:46064]
  (9Z,12Z,15Z,18Z,21Z)-tetracosapentaenoyl-CoA + 2 Fe(II)-[cytochrome b5] + O2 + 2 H(+) = (6Z,9Z,12Z,15Z,18Z,21Z)-tetracosahexaenoyl-CoA + 2 Fe(III)-[cytochrome b5] + 2 H2O [RHEA:36999]
Member: acyl-CoA 6-desaturase (EC 1.14.19.3). Genes: LOC100861212 (A0A452EYR0)
  (9Z,12Z,15Z)-octadecatrienoyl-CoA + 2 Fe(II)-[cytochrome b5] + O2 + 2 H(+) = (6Z,9Z,12Z,15Z)-octadecatetraenoyl-CoA + 2 Fe(III)-[cytochrome b5] + 2 H2O [RHEA:47144]
  (9Z,12Z)-octadecadienoyl-CoA + 2 Fe(II)-[cytochrome b5] + O2 + 2 H(+) = (6Z,9Z,12Z)-octadecatrienoyl-CoA + 2 Fe(III)-[cytochrome b5] + 2 H2O [RHEA:47140]
  (11E)-octadecenoyl-CoA + 2 Fe(II)-[cytochrome b5] + O2 + 2 H(+) = (6Z,11E)-octadecadienoyl-CoA + 2 Fe(III)-[cytochrome b5] + 2 H2O [RHEA:46064]
  (11Z,14Z)-eicosadienoyl-CoA + 2 Fe(II)-[cytochrome b5] + O2 + 2 H(+) = (8Z,11Z,14Z)-eicosatrienoyl-CoA + 2 Fe(III)-[cytochrome b5] + 2 H2O [RHEA:39567]
  (11Z,14Z,17Z)-eicosatrienoyl-CoA + 2 Fe(II)-[cytochrome b5] + O2 + 2 H(+) = (8Z,11Z,14Z,17Z)-eicosatetraenoyl-CoA + 2 Fe(III)-[cytochrome b5] + 2 H2O [RHEA:39571]
  (9Z,12Z,15Z,18Z,21Z)-tetracosapentaenoyl-CoA + 2 Fe(II)-[cytochrome b5] + O2 + 2 H(+) = (6Z,9Z,12Z,15Z,18Z,21Z)-tetracosahexaenoyl-CoA + 2 Fe(III)-[cytochrome b5] + 2 H2O [RHEA:36999]
Other members. Genes: ENSCHIG00000013539.1 (A0A452EH10), LOC108637647 (A0A452G958), FADS3 (A0A452GA92), FADS2 (A0A481SFW3)
